Pathway: Selenocompound metabolism - Streptomyces nigra
KEGG pathway snz00450
Organism: Streptomyces nigra (Prokaryotes > Bacteria > Actinomycetota > Streptomyces)
The steps and any description are KEGG's general ones. This genome's genes are matched to them by orthology.
Only part of this genome's gene assignments is listed here.
Class: Metabolism > Metabolism of other amino acids

Reactions:
L-Selenocysteine => L-Alanine + Hydrogen selenide. L-Selenocysteine + Reduced acceptor <=> Hydrogen selenide + L-Alanine + Acceptor (R03599, EC 4.4.1.16). Catalysed by cysteine desulfurase / selenocysteine lyase: DC008_07825.
Selenate => Adenylyl selenate. ATP + Selenate <=> Diphosphate + Adenylyl selenate (R04929, EC 2.7.7.4). Catalysed by sulfate adenylyltransferase subunit 1: DC008_27470; sulfate adenylyltransferase subunit 2: DC008_27475.
Se-Methyl-L-selenocysteine => Methaneselenol. Se-Methyl-L-selenocysteine + H2O <=> Pyruvate + Ammonia + Methaneselenol (R09366, EC 4.4.1.1). Catalysed by cystathionine gamma-lyase: DC008_17345.
L-Selenocysteine => L-Selenocystathionine. O-Phosphorylhomoserine + L-Selenocysteine <=> L-Selenocystathionine + Orthophosphate (R04944, EC 2.5.1.48). Catalysed by cystathionine gamma-synthase: DC008_22095.
Selenohomocysteine => L-Selenomethionine. Selenohomocysteine + 5-Methyltetrahydropteroyltri-L-glutamate <=> L-Selenomethionine + Tetrahydropteroyltri-L-glutamate (R09365, EC 2.1.1.13). Catalysed by 5-methyltetrahydrofolate--homocysteine methyltransferase: metH (DC008_06335).
L-Selenomethionine => Methaneselenol. L-Selenomethionine + H2O <=> Methaneselenol + Ammonia + 2-Oxobutanoate (R04770, EC 4.4.1.1, 4.4.1.11). Catalysed by cystathionine gamma-lyase: DC008_17345; methionine-gamma-lyase: DC008_04555.
L-Selenomethionine => Selenomethionyl-tRNA(Met). ATP + L-Selenomethionine + tRNA(Met) <=> AMP + Diphosphate + Selenomethionyl-tRNA(Met) (R04773, EC 6.1.1.10). Catalysed by methionyl-tRNA synthetase: DC008_18015, DC008_18365.
L-Selenocysteine => L-Selenocystathionine. O-Succinyl-L-homoserine + L-Selenocysteine <=> L-Selenocystathionine + Succinate (R04946, EC 2.5.1.48). Catalysed by cystathionine gamma-synthase: DC008_22095.
Selenite => Hydrogen selenide. Hydrogen selenide + 3 NADP+ + 3 H2O <=> Selenite + 3 NADPH + 5 H+ (R03596, EC 1.8.1.9). Catalysed by thioredoxin reductase (NADPH): trxB (DC008_17505), trxB (DC008_19915), DC008_31865, DC008_34375, trxB (DC008_34735).
Methylselenic acid => Methaneselenol. 2 NADPH + 2 H+ + Methylselenic acid <=> 2 NADP+ + 2 H2O + Methaneselenol (R09372, EC 1.8.1.9). Catalysed by thioredoxin reductase (NADPH): trxB, DC008_31865, DC008_34375.
